AGORA2 Enterococcus faecalis ERR2230117: Vitamin B12 metabolism
Organism: Enterococcus faecalis ERR2230117
10 reactions.

- ATP + Cobinamide + H+ ⇌ Adenosyl cobinamide + triphosphate(5-) in the cytosol. Cobinamide adenyltransferase (EC 2.5.1.17), no gene assigned.
- Adenosyl cobinamide + ATP → Adenosyl cobinamide phosphate + ADP + H+ in the cytosol. Adenosyl cobinamide kinase (EC 2.7.1.156), no gene assigned.
- Adenosyl cobinamide phosphate + GTP + H+ → Adenosine-GDP-cobinamide + Diphosphate in the cytosol. Adenosyl cobinamide phosphate guanyltransferase (EC 2.7.1.156), no gene assigned.
- Adenosine-GDP-cobinamide + N1-(alpha-D-ribosyl)-5,6-dimethylbenzimidazole → Adenosylcobalamin + GMP + H+ in the cytosol. Adenosylcobalamin 5-phosphate synthase (EC 3.1.3.73), no gene assigned.
- 2 S-Adenosyl-L-methionine + Coproporphyrinogen III → 2 CO2 + 2 5-Deoxyadenosine + 2 L-methionine + Protoporphyrinogen IX in the cytosol. Oxygen Independent coproporphyrinogen-III oxidase (EC 1.3.99.22), no gene assigned.
- 3 Fumarate + Protoporphyrinogen IX → Protoporphyrin + 3 Succinate in the cytosol. protoporphyrinogen oxidase (anaerobic) (EC 1.3.3.4), no gene assigned.
- N1-(5-Phospho-alpha-D-ribosyl)-5,6-dimethylbenzimidazole + H2O → phosphate + N1-(alpha-D-ribosyl)-5,6-dimethylbenzimidazole in the cytosol. alpha-ribazole 5-phosphate phosphatase (EC 3.1.3.-), no gene assigned.
- 2 S-Adenosyl-L-methionine + Uroporphyrinogen III → 2 S-Adenosyl-L-homocysteine + dihydrosirohydrochlorin + H+ in the cytosol. uroporphyrinogen methyltransferase (EC 2.1.1.107), no gene assigned.
- dihydrosirohydrochlorin + NAD+ → H+ + NADH + sirohydrochlorin in the cytosol. sirohydrochlorin dehydrogenase (NAD) (EC 1.3.1.76, 2.1.1.107), no gene assigned.
- Fe2+ + sirohydrochlorin → 3 H+ + Siroheme in the cytosol. sirohydrochlorin ferrochelatase (EC 2.1.1.107, 1.3.1.76, 4.99.1.4), no gene assigned.